Valine, leucine and isoleucine degradation - Trichoderma asperellum
KEGG pathway tasp00280
Organism: Trichoderma asperellum (Eukaryotes > Fungi > Ascomycetes > Sordariomycetes)
The steps and any description are KEGG's general ones. This genome's genes are matched to them by orthology.
Class: Metabolism > Amino acid metabolism

## Leucine degradation, leucine => acetoacetate + acetyl-CoA (module M00036, complete in this genome)
1) L-Leucine <=> 4-Methyl-2-oxopentanoate. L-Leucine + 2-Oxoglutarate <=> 4-Methyl-2-oxopentanoate + L-Glutamate (R01090, EC 2.6.1.42). Catalysed by branched-chain amino acid aminotransferase: TrAFT101_008350 (36608098), TrAFT101_006290 (36608460), TrAFT101_007810 (36612425), BAT2 (36612436).
2) 4-Methyl-2-oxopentanoate + Enzyme N6-(lipoyl)lysine => [Dihydrolipoyllysine-residue (2-methylpropanoyl)transferase] S-(3-methylbutanoyl)dihydrolipoyllysine. 4-Methyl-2-oxopentanoate + Thiamin diphosphate <=> 3-Methyl-1-hydroxybutyl-ThPP + CO2 (R07601, EC 1.2.4.4). Catalysed by 2-oxoisovalerate dehydrogenase E1 component subunit alpha: TrAFT101_003346 (36613184); 2-oxoisovalerate dehydrogenase E1 component subunit beta: TrAFT101_002620 (36619250). Then: 3-Methyl-1-hydroxybutyl-ThPP + Enzyme N6-(lipoyl)lysine <=> [Dihydrolipoyllysine-residue (2-methylpropanoyl)transferase] S-(3-methylbutanoyl)dihydrolipoyllysine + Thiamin diphosphate (R07602, EC 1.2.4.4). Catalysed by 2-oxoisovalerate dehydrogenase E1 component subunit alpha: TrAFT101_003346; 2-oxoisovalerate dehydrogenase E1 component subunit beta: TrAFT101_002620.
3) [Dihydrolipoyllysine-residue (2-methylpropanoyl)transferase] S-(3-methylbutanoyl)dihydrolipoyllysine => 3-Methylbutanoyl-CoA + Enzyme N6-(dihydrolipoyl)lysine. 3-Methylbutanoyl-CoA + Enzyme N6-(dihydrolipoyl)lysine <=> CoA + [Dihydrolipoyllysine-residue (2-methylpropanoyl)transferase] S-(3-methylbutanoyl)dihydrolipoyllysine (R04097, EC 2.3.1.168). Catalysed by 2-oxoisovalerate dehydrogenase E2 component (dihydrolipoyl transacylase): TrAFT101_007604 (36610306).
4) Enzyme N6-(dihydrolipoyl)lysine => Enzyme N6-(lipoyl)lysine. Enzyme N6-(dihydrolipoyl)lysine + NAD+ <=> Enzyme N6-(lipoyl)lysine + NADH + H+ (R07618, EC 1.8.1.4). Catalysed by dihydrolipoyl dehydrogenase: DLD1 (36614535).
5) From the product of step 3: 3-Methylbutanoyl-CoA => 3-Methylcrotonyl-CoA. 3-Methylbutanoyl-CoA + FAD <=> 3-Methylcrotonyl-CoA + FADH2 (R04095, EC 1.3.8.4, 1.3.8.7). Catalysed by acyl-CoA dehydrogenase: TrAFT101_008637 (36610769), TrAFT101_003160 (36616012); isovaleryl-CoA dehydrogenase: TrAFT101_002508 (36610052).
6) 3-Methylcrotonyl-CoA => 3-Methylglutaconyl-CoA. ATP + 3-Methylcrotonyl-CoA + HCO3- <=> ADP + Orthophosphate + 3-Methylglutaconyl-CoA (R04138, EC 6.4.1.4). Catalysed by 3-methylcrotonyl-CoA carboxylase alpha subunit: TrAFT101_010294 (36618597); 3-methylcrotonyl-CoA carboxylase beta subunit: TrAFT101_002509 (36611728).
7) 3-Methylglutaconyl-CoA <=> (S)-3-Hydroxy-3-methylglutaryl-CoA. (S)-3-Hydroxy-3-methylglutaryl-CoA <=> 3-Methylglutaconyl-CoA + H2O (R02085, EC 4.2.1.18). Catalysed by methylglutaconyl-CoA hydratase: TrAFT101_003047 (36610074).
8) (S)-3-Hydroxy-3-methylglutaryl-CoA => Acetoacetate. (S)-3-Hydroxy-3-methylglutaryl-CoA <=> Acetyl-CoA + Acetoacetate (R01360, EC 4.1.3.4). Catalysed by hydroxymethylglutaryl-CoA lyase: TrAFT101_005057 (90966550).

## Further reactions
3-Methyl-2-oxobutanoic acid + Thiamin diphosphate => 2-Methyl-1-hydroxypropyl-ThPP. 3-Methyl-2-oxobutanoic acid + Thiamin diphosphate <=> 2-Methyl-1-hydroxypropyl-ThPP + CO2 (R07599, EC 1.2.4.4). Catalysed by 2-oxoisovalerate dehydrogenase E1 component subunit alpha: TrAFT101_003346; 2-oxoisovalerate dehydrogenase E1 component subunit beta: TrAFT101_002620.
2-Methyl-1-hydroxypropyl-ThPP + Enzyme N6-(lipoyl)lysine <=> [Dihydrolipoyllysine-residue (2-methylpropanoyl)transferase] S-(2-methylpropanoyl)dihydrolipoyllysine + Thiamin diphosphate (R07600, EC 1.2.4.4). Catalysed by 2-oxoisovalerate dehydrogenase E1 component subunit alpha: TrAFT101_003346; 2-oxoisovalerate dehydrogenase E1 component subunit beta: TrAFT101_002620.
(S)-3-Methyl-2-oxopentanoic acid + Thiamin diphosphate => 2-Methyl-1-hydroxybutyl-ThPP. (S)-3-Methyl-2-oxopentanoic acid + Thiamin diphosphate <=> 2-Methyl-1-hydroxybutyl-ThPP + CO2 (R07603, EC 1.2.4.4). Catalysed by 2-oxoisovalerate dehydrogenase E1 component subunit alpha: TrAFT101_003346; 2-oxoisovalerate dehydrogenase E1 component subunit beta: TrAFT101_002620.
Enzyme N6-(lipoyl)lysine + 2-Methyl-1-hydroxybutyl-ThPP => [Dihydrolipoyllysine-residue (2-methylpropanoyl)transferase] S-(2-methylbutanoyl)dihydrolipoyllysine + Thiamin diphosphate. 2-Methyl-1-hydroxybutyl-ThPP + Enzyme N6-(lipoyl)lysine <=> [Dihydrolipoyllysine-residue (2-methylpropanoyl)transferase] S-(2-methylbutanoyl)dihydrolipoyllysine + Thiamin diphosphate (R07604, EC 1.2.4.4). Catalysed by 2-oxoisovalerate dehydrogenase E1 component subunit alpha: TrAFT101_003346; 2-oxoisovalerate dehydrogenase E1 component subunit beta: TrAFT101_002620.
[Dihydrolipoyllysine-residue (2-methylpropanoyl)transferase] S-(2-methylbutanoyl)dihydrolipoyllysine => (S)-2-Methylbutanoyl-CoA + Enzyme N6-(dihydrolipoyl)lysine. (S)-2-Methylbutanoyl-CoA + Enzyme N6-(dihydrolipoyl)lysine <=> CoA + [Dihydrolipoyllysine-residue (2-methylpropanoyl)transferase] S-(2-methylbutanoyl)dihydrolipoyllysine (R03174, EC 2.3.1.168). Catalysed by 2-oxoisovalerate dehydrogenase E2 component (dihydrolipoyl transacylase): TrAFT101_007604.
(S)-2-Methylbutanoyl-CoA => 2-Methylbut-2-enoyl-CoA. (S)-2-Methylbutanoyl-CoA + Acceptor <=> 2-Methylbut-2-enoyl-CoA + Reduced acceptor (R03172, EC 1.3.8.5, 1.3.8.7). Catalysed by acyl-CoA dehydrogenase: TrAFT101_008637, TrAFT101_003160; short-chain 2-methylacyl-CoA dehydrogenase: TrAFT101_007993 (36618310).
2-Methylbut-2-enoyl-CoA => (2S,3S)-3-Hydroxy-2-methylbutanoyl-CoA. (2S,3S)-3-Hydroxy-2-methylbutanoyl-CoA <=> 2-Methylbut-2-enoyl-CoA + H2O (R04204, EC 4.2.1.17). Catalysed by enoyl-CoA hydratase: TrAFT101_003994 (36607217), TrAFT101_009740 (36616418).
(2S,3S)-3-Hydroxy-2-methylbutanoyl-CoA <=> 2-Methylacetoacetyl-CoA. (2S,3S)-3-Hydroxy-2-methylbutanoyl-CoA + NAD+ <=> 2-Methylacetoacetyl-CoA + NADH + H+ (R04203, EC 1.1.1.35). Catalysed by 3-hydroxyacyl-CoA dehydrogenase: TrAFT101_006380 (36609907), TrAFT101_011755 (36610360).
2-Methylacetoacetyl-CoA => Propanoyl-CoA + Acetyl-CoA. Propanoyl-CoA + Acetyl-CoA <=> CoA + 2-Methylacetoacetyl-CoA (R00927, EC 2.3.1.16). Catalysed by acetyl-CoA acyltransferase 1: ACAA1A (36608257), TrAFT101_007742 (36610298), TrAFT101_002916 (36615973), TrAFT101_006741 (36616852).
Acetyl-CoA <=> Acetoacetyl-CoA. 2 Acetyl-CoA <=> CoA + Acetoacetyl-CoA (R00238, EC 2.3.1.16, 2.3.1.9). Catalysed by acetyl-CoA C-acetyltransferase: TrAFT101_000892 (36610020), ERG10 (36610855); acetyl-CoA acyltransferase 1: ACAA1A, TrAFT101_007742, TrAFT101_002916, TrAFT101_006741.
Acetyl-CoA + Acetoacetyl-CoA => (S)-3-Hydroxy-3-methylglutaryl-CoA. (S)-3-Hydroxy-3-methylglutaryl-CoA + CoA <=> Acetyl-CoA + H2O + Acetoacetyl-CoA (R01978, EC 2.3.3.10). Catalysed by hydroxymethylglutaryl-CoA synthase: ERG13 (36609992).
[Dihydrolipoyllysine-residue (2-methylpropanoyl)transferase] S-(2-methylpropanoyl)dihydrolipoyllysine => 2-Methylpropanoyl-CoA + Enzyme N6-(dihydrolipoyl)lysine. 2-Methylpropanoyl-CoA + Enzyme N6-(dihydrolipoyl)lysine <=> CoA + [Dihydrolipoyllysine-residue (2-methylpropanoyl)transferase] S-(2-methylpropanoyl)dihydrolipoyllysine (R02662, EC 2.3.1.168). Catalysed by 2-oxoisovalerate dehydrogenase E2 component (dihydrolipoyl transacylase): TrAFT101_007604.
2-Methylpropanoyl-CoA => 2-Methylprop-2-enoyl-CoA. 2-Methylpropanoyl-CoA + Acceptor <=> 2-Methylprop-2-enoyl-CoA + Reduced acceptor (R02661, EC 1.3.8.5, 1.3.8.7). Catalysed by acyl-CoA dehydrogenase: TrAFT101_008637, TrAFT101_003160; short-chain 2-methylacyl-CoA dehydrogenase: TrAFT101_007993.
2-Methylprop-2-enoyl-CoA => (S)-3-Hydroxyisobutyryl-CoA. 2-Methylprop-2-enoyl-CoA + H2O <=> (S)-3-Hydroxyisobutyryl-CoA (R04224, EC 4.2.1.17). Catalysed by enoyl-CoA hydratase: TrAFT101_003994, TrAFT101_009740.
(S)-3-Hydroxyisobutyryl-CoA => (S)-3-Hydroxyisobutyrate. (S)-3-Hydroxyisobutyryl-CoA + H2O <=> CoA + (S)-3-Hydroxyisobutyrate (R05064, EC 3.1.2.4). Catalysed by 3-hydroxyisobutyryl-CoA hydrolase: TrAFT101_008763 (36616256).
(S)-3-Hydroxyisobutyrate <=> (S)-Methylmalonate semialdehyde. (S)-3-Hydroxyisobutyrate + NAD+ <=> (S)-Methylmalonate semialdehyde + NADH + H+ (R05066, EC 1.1.1.31). Catalysed by 3-hydroxyisobutyrate/3-hydroxypropionate dehydrogenase: TrAFT101_008011 (36616720).
(S)-Methylmalonate semialdehyde => Methylmalonate. (S)-Methylmalonate semialdehyde + NAD+ + H2O <=> Methylmalonate + NADH + H+ (R03869, EC 1.2.1.3). Catalysed by aldehyde dehydrogenase (NAD+): TrAFT101_004281 (36607234), CLAH10 (36608699), TrAFT101_010791 (36610396), TrAFT101_011752 (36611815), TrAFT101_010722 (36612562), TrAFT101_009449 (36613996), TrAFT101_010820 (36619092).
Methylmalonate => (R)-Methylmalonyl-CoA. Methylmalonate + CoA + ATP <=> (R)-Methylmalonyl-CoA + AMP + Diphosphate (R03383, EC 6.2.1.-). Catalysed by malonyl-CoA/methylmalonyl-CoA synthetase: TrAFT101_005288 (36609170), TrAFT101_008268 (36613732).
3-Methylcrotonyl-CoA <=> 3-Hydroxyisovaleryl-CoA. 3-Hydroxyisovaleryl-CoA <=> 3-Methylcrotonyl-CoA + H2O (R04137, EC 4.2.1.17). Catalysed by enoyl-CoA hydratase: TrAFT101_003994, TrAFT101_009740.
Acetoacetate <=> Acetoacetyl-CoA. Succinyl-CoA + Acetoacetate <=> Succinate + Acetoacetyl-CoA (R00410, EC 2.8.3.5). Catalysed by 3-oxoacid CoA-transferase: TrAFT101_003247 (36607763), TrAFT101_008298 (36618048), TrAFT101_009201 (36618660).
Acetoacetate => Acetoacetyl-CoA. ATP + Acetoacetate + CoA <=> AMP + Diphosphate + Acetoacetyl-CoA (R01357, EC 6.2.1.16). Catalysed by acetoacetyl-CoA synthetase: TrAFT101_008363 (36608261), TrAFT101_011733 (36611026).
L-Valine <=> 3-Methyl-2-oxobutanoic acid. L-Valine + 2-Oxoglutarate <=> 3-Methyl-2-oxobutanoic acid + L-Glutamate (R01214, EC 2.6.1.42). Catalysed by branched-chain amino acid aminotransferase: TrAFT101_008350, TrAFT101_006290, TrAFT101_007810, BAT2.
2-Methyl-3-oxopropanoate => Propanoyl-CoA. 2-Methyl-3-oxopropanoate + CoA + NAD+ <=> Propanoyl-CoA + CO2 + NADH + H+ (R00922, EC 1.2.1.27). Catalysed by malonate-semialdehyde dehydrogenase (acetylating) / methylmalonate-semialdehyde dehydrogenase: TrAFT101_001641 (36607940).
L-Isoleucine <=> (S)-3-Methyl-2-oxopentanoic acid. L-Isoleucine + 2-Oxoglutarate <=> (S)-3-Methyl-2-oxopentanoic acid + L-Glutamate (R02199, EC 2.6.1.42). Catalysed by branched-chain amino acid aminotransferase: TrAFT101_008350, TrAFT101_006290, TrAFT101_007810, BAT2.
L-3-Aminoisobutanoate <=> (S)-Methylmalonate semialdehyde. L-3-Aminoisobutanoate + 2-Oxoglutarate <=> (S)-Methylmalonate semialdehyde + L-Glutamate (R04188, EC 2.6.1.22). Catalysed by 4-aminobutyrate aminotransferase / (S)-3-amino-2-methylpropionate transaminase: TrAFT101_010014 (36608410), TrAFT101_008525 (36618031).

## Modules complete in this genome
Leucine degradation, leucine => acetoacetate + acetyl-CoA (M00036)
